A KEGG organism pathway
Organism: Alteromonas mediterranea U8 (Prokaryotes > Bacteria > other Gammaproteobacteria > Alteromonas)
The steps and any description are KEGG's general ones. This genome's genes are matched to them by orthology.

## Reactions
* 4-Cresol => 4-Hydroxybenzaldehyde. 4-Cresol + 4 Oxidized azurin + H2O <=> 4-Hydroxybenzaldehyde + 4 Reduced azurin + 4 H+ (R02675, EC 1.17.9.1). Catalysed by 4-cresol dehydrogenase (hydroxylating) flavoprotein subunit: I634_13480.
* 2,4-Dimethylphenol => 4-Hydroxy-3-methylbenzaldehyde. 2,4-Dimethylphenol + 4 Oxidized azurin + H2O <=> 4-Hydroxy-3-methylbenzaldehyde + 4 Reduced azurin + 4 H+ (R11194, EC 1.17.9.1). Catalysed by 4-cresol dehydrogenase (hydroxylating) flavoprotein subunit: I634_13480.

The pathway described above: Toluene degradation - Alteromonas mediterranea U8
KEGG pathway amao00623
Class: Metabolism > Xenobiotics biodegradation and metabolism
